NAD(+) biosynthesis in Algoriphagus boritolerans DSM 17298 = JCM 18970

Class: Cofactor biosynthesis. Proteins placed by automatic annotation (unreviewed entries).

Sub-pathway: nicotinate D-ribonucleotide from nicotinate
Step 1 of 1: nicotinate phosphoribosyltransferase (EC 6.3.4.21). Genes: SAMN03080598_00743 (A0A1H5TGI0)
  5-phospho-alpha-D-ribose 1-diphosphate + nicotinate + ATP + H2O = nicotinate beta-D-ribonucleotide + ADP + phosphate + diphosphate [RHEA:36163]

Sub-pathway: quinolinate from L-kynurenine
Step 1 of 3: kynurenine 3-monooxygenase (EC 1.14.13.9). Genes: kmo (SAMN03080598_02627, A0A1H5XS10)
  L-kynurenine + NADPH + O2 + H(+) = 3-hydroxy-L-kynurenine + NADP(+) + H2O [RHEA:20545]
Step 2 of 3: kynureninase (EC 3.7.1.3). Genes: kynU (SAMN03080598_02626, A0A1H5XRY6)
  3-hydroxy-L-kynurenine + H2O = 3-hydroxyanthranilate + L-alanine + H(+) [RHEA:25143]
  L-kynurenine + H2O = anthranilate + L-alanine + H(+) [RHEA:16813]
Step 3 of 3: 3-hydroxyanthranilate 3,4-dioxygenase (EC 1.13.11.6). Genes: nbaC (SAMN03080598_02625, A0A1H5XR49)
  3-hydroxyanthranilate + O2 = (2Z,4Z)-2-amino-3-carboxymuconate 6-semialdehyde [RHEA:17953]

Sub-pathway: nicotinate D-ribonucleotide from quinolinate
Step 1 of 1: nicotinate-nucleotide diphosphorylase (carboxylating) (EC 2.4.2.19). Genes: SAMN03080598_01567 (A0A1H5V7X7)
  nicotinate beta-D-ribonucleotide + CO2 + diphosphate = quinolinate + 5-phospho-alpha-D-ribose 1-diphosphate + 2 H(+) [RHEA:12733]

Sub-pathway: deamido-NAD(+) from nicotinate D-ribonucleotide
Step 1 of 1: nicotinate-nucleotide adenylyltransferase (EC 2.7.7.18). Genes: nadD (SAMN03080598_00596, A0A1H5T159)
  nicotinate beta-D-ribonucleotide + ATP + H(+) = deamido-NAD(+) + diphosphate [RHEA:22860]

Sub-pathway: NAD(+) from deamido-NAD(+) (L-Gln route)
Step 1 of 1: NAD(+) synthase (glutamine-hydrolyzing) (EC 6.3.5.1). Genes: nadE (SAMN03080598_03986, A0A1H6AAC7)
  deamido-NAD(+) + L-glutamine + ATP + H2O = L-glutamate + AMP + diphosphate + NAD(+) + H(+) [RHEA:24384]
